2060068.4 (emmamglass/ProbioticsAndWomensHealth): Vitamin B6 metabolism
Organism: Chimaeribacter coloradensis
16 reactions and 17 genes.
The model file names no subsystems; reactions are grouped by the subsystem or pathway that their identifiers have in BiGG, VMH, KEGG or MetaCyc, so a group may be only a fragment of its pathway.
Gene identifiers with a prefix, such as yal:AT01_318, appear to be sequence matches in KEGG and can belong to other species.

reaction | equation | compartment | EC | gene rule | PMID
rxn38692_c: 2.7.1.35 (Plastidal) | Pyridoxol + ATP <-> ADP + H+ + Pyridoxine phosphate | cytosol | 2.7.1.-, 2.7.1.35 | yal:AT01_318 or rsk:RSKD131_0231 | -
rxn38693_c: 1.4.3.5 (Plastidal) | O2 + Pyridoxine phosphate -> Pyridoxal phosphate + H2O2 | cytosol | 1.4.3.5 | serm:CLM71_10820 | -
rxn38691_c: Rxnbwi-11.D | Pyridoxal + ATP <-> Pyridoxal phosphate + ADP + H+ | cytosol | 2.7.1.35 | yal:AT01_318 or rsk:RSKD131_0231 | -
rxn38694_c: 2.7.1.35 (Plastidal) | PM + ATP <-> Pyridoxamine phosphate + ADP + H+ | cytosol | 2.7.1.35 | yal:AT01_318 or rsk:RSKD131_0231 | -
rxn31960_c: 1.4.3.5 (Plastidal) | H2O + O2 + Pyridoxamine phosphate -> NH3 + Pyridoxal phosphate + H2O2 | cytosol | 1.4.3.5 | serm:CLM71_10820 | -
rxn01331_c: D-erythrose 4-phosphate:NAD+ oxidoreductase | H2O + NAD + D-Erythrose4-phosphate <-> 4-Phosphoerythronate + NADH + 2 H+ | cytosol | 1.2.1.72 | sfw:WN53_02485 | -
rxn02939_c: 4-phospho-D-erythronate:NAD+ 2-oxidoreductase | NAD + 4-Phosphoerythronate <-> 2-Oxo-3-hydroxy-4-phosphobutanoate + NADH + H+ | cytosol | 1.1.1.290 | sfj:SAMEA4384070_3461 | -
rxn03445_c: O-Phospho-4-hydroxy-L-threonine:2-oxoglutarate aminotransferase | 4-(Phosphonooxy)-threonine + 2-Oxoglutarate <-> L-Glutamate + 2-Oxo-3-hydroxy-4-phosphobutanoate | cytosol | 2.6.1.52 | rah:Rahaq_1507 | -
rxn38275_c: PYRIDOXINE-4-DEHYDROGENASE-RXN | NADP + Pyridoxol <-> NADPH + H+ + Pyridoxal | cytosol | 1.1.1.65 | rle:RL3415 or nda:Ndas_2292 or bur:Bcep18194_B2855 or rru:Rru_A1059 | -
rxn01253_c: Pyridoxamine:pyruvate aminotransferase | Pyruvate + PM <-> L-Alanine + Pyridoxal | cytosol | 2.6.1.30 | ldn:H9L06_08540 | -
rxn03446_c: O-Phospho-4-hydroxy-L-threonine phospho-lyase (adding water) | 4-(Phosphonooxy)-threonine + H2O -> 4-Hydroxy-L-threonine + Phosphate | cytosol | 4.2.3.1 | cff:CFF8240_1082 or ssur:ATE40_000015 | -
rxn03951_c: NAD-dependent threonine 4-phosphate dehydrogenase | NAD + 4-(Phosphonooxy)-threonine <-> 2-Amino-3-oxo-4-phosphonooxybutyrate + NADH + H+ | cytosol | 1.1.1.262 | serm:CLM71_03295 or rhj:HZY79_12550 | -
rxn05116_c: rxn05116 | H+ + 2-Amino-3-oxo-4-phosphonooxybutyrate -> CO2 + 3-Amino-2-oxopropyl phosphate | cytosol | - | serm:CLM71_03295 or rhj:HZY79_12550 | -
rxn04070_c: pyridoxine 5'-phosphate synthase | 3-Amino-2-oxopropyl phosphate + 1-deoxy-D-xylulose5-phosphate -> Pyridoxine phosphate + 2 H2O + Phosphate + H+ | cytosol | 2.6.99.2 | yro:CH64_1508 or ctt:CtCNB1_0984 | -
rxn01252_c: Pyridoxine:oxygen oxidoreductase (deaminating) | O2 + Pyridoxol -> H2O2 + Pyridoxal | cytosol | 1.1.3.12, 1.4.3.5 | serm:CLM71_10820 | -
rxn01251_c: Pyridoxamine:oxygen oxidoreductase (deaminating) | PM + H2O + O2 -> NH3 + H2O2 + Pyridoxal | cytosol | 1.4.3.5 | serm:CLM71_10820 | -

Genes: yro:CH64_1508, ctt:CtCNB1_0984, yal:AT01_318, rsk:RSKD131_0231, sfw:WN53_02485, sfj:SAMEA4384070_3461, rle:RL3415, nda:Ndas_2292, bur:Bcep18194_B2855, rru:Rru_A1059, ldn:H9L06_08540, cff:CFF8240_1082, ssur:ATE40_000015, serm:CLM71_03295, rhj:HZY79_12550, serm:CLM71_10820, rah:Rahaq_1507